Heme O biosynthesis in Algoriphagus antarcticus

Class: Porphyrin-containing compound metabolism. Proteins placed by automatic annotation (unreviewed entries).

Sub-pathway: heme O from protoheme
Step 1 of 1: heme o synthase (EC 2.5.1.141). Genes: ctaB (C8N25_105211, A0A3E0DYD3)
  heme b + (2E,6E)-farnesyl diphosphate + H2O = Fe(II)-heme o + diphosphate [RHEA:28070]
